# Coenzyme metabolism > thiamine pyrophosphate biosynthesis > hydroxymethylpyrimidine diphosphate biosynthesis

Organism: Asparagus officinalis
Source: MapMan bin assignment (PLAZA 5.0)

Coenzyme metabolism > thiamine pyrophosphate biosynthesis > hydroxymethylpyrimidine diphosphate biosynthesis > hydroxymethylpyrimidine phosphate synthase (ThiC) (1):
- evm.TU.AsparagusV1_02.24.V1.1

Coenzyme metabolism > thiamine pyrophosphate biosynthesis > hydroxymethylpyrimidine diphosphate biosynthesis > bifunctional hydroxymethylpyrimidine kinase and thiamine-phosphate diphosphorylase (Th1) (1):
evm.TU.AsparagusV1_09.270.V1.1

Coenzyme metabolism > thiamine pyrophosphate biosynthesis > hydroxymethylpyrimidine diphosphate biosynthesis > thiamine monophosphate phosphatase (Th2) (2):
evm.TU.AsparagusV1_07.1950.V1.1, evm.TU.AsparagusV1_04.3397.V1.1

Identifier: 7.2.1
Parent bin: Coenzyme metabolism > thiamine pyrophosphate biosynthesis
Child terms with annotated genes: Coenzyme metabolism > thiamine pyrophosphate biosynthesis > hydroxymethylpyrimidine diphosphate biosynthesis > hydroxymethylpyrimidine phosphate synthase (ThiC) (1); Coenzyme metabolism > thiamine pyrophosphate biosynthesis > hydroxymethylpyrimidine diphosphate biosynthesis > bifunctional hydroxymethylpyrimidine kinase and thiamine-phosphate diphosphorylase (Th1) (1); Coenzyme metabolism > thiamine pyrophosphate biosynthesis > hydroxymethylpyrimidine diphosphate biosynthesis > thiamine monophosphate phosphatase (Th2) (2)
